A KEGG organism pathway
Organism: Helicobacter felis (Prokaryotes > Bacteria > Campylobacterota > Helicobacter)
The steps and any description are KEGG's general ones. This genome's genes are matched to them by orthology.

Reaction sequence 1 (genes listed for only part of it):
1) alpha-D-Glucose => alpha-D-Glucose 6-phosphate. ATP + alpha-D-Glucose <=> ADP + alpha-D-Glucose 6-phosphate (R01786, EC 2.7.1.2). Catalysed by glucokinase: glk (HFELIS_04950).
2) alpha-D-Glucose 6-phosphate <=> D-Fructose 6-phosphate (R13199, EC 5.3.1.9). Catalysed by glucose-6-phosphate isomerase: pgi1 (HFELIS_04960).
3) D-Fructose 6-phosphate => D-Fructose 1,6-bisphosphate. Reaction R00756 or R05805. No gene is listed for this step.
4) D-Fructose 1,6-bisphosphate <=> Glycerone phosphate + D-Glyceraldehyde 3-phosphate (R01068, EC 4.1.2.13). Catalysed by fructose-bisphosphate aldolase, class II: fba (HFELIS_11590).
5) Glycerone phosphate <=> D-Glyceraldehyde 3-phosphate. D-Glyceraldehyde 3-phosphate <=> Glycerone phosphate (R01015, EC 5.3.1.1). Catalysed by triosephosphate isomerase (TIM): tpiA (HFELIS_14060).
6) D-Glyceraldehyde 3-phosphate <=> 3-Phospho-D-glyceroyl phosphate. D-Glyceraldehyde 3-phosphate + Orthophosphate + NAD+ <=> 3-Phospho-D-glyceroyl phosphate + NADH + H+ (R01061, EC 1.2.1.12). Catalysed by glyceraldehyde 3-phosphate dehydrogenase (phosphorylating): gapA (HFELIS_08110).
7) 3-Phospho-D-glyceroyl phosphate <=> 3-Phospho-D-glycerate. ATP + 3-Phospho-D-glycerate <=> ADP + 3-Phospho-D-glyceroyl phosphate (R01512, EC 2.7.2.3). Catalysed by phosphoglycerate kinase: pgk (HFELIS_08120).
8) 3-Phospho-D-glycerate <=> 2-Phospho-D-glycerate. 2-Phospho-D-glycerate <=> 3-Phospho-D-glycerate (R01518, EC 5.4.2.12). Catalysed by 2,3-bisphosphoglycerate-independent phosphoglycerate mutase: pgm (HFELIS_09690).
9) 2-Phospho-D-glycerate <=> Phosphoenolpyruvate. 2-Phospho-D-glycerate <=> Phosphoenolpyruvate + H2O (R00658, EC 4.2.1.11). Catalysed by enolase 1/2/3: eno (HFELIS_09740).
10) Phosphoenolpyruvate => Pyruvate. Reaction R00200. No gene is listed for this step.

Further reactions:
D-Fructose 1,6-bisphosphate => D-Fructose 6-phosphate. D-Fructose 1,6-bisphosphate + H2O <=> D-Fructose 6-phosphate + Orthophosphate (R00762, EC 3.1.3.11). Catalysed by fructose-1,6-bisphosphatase I: fbp (HFELIS_14890).
Pyruvate <=> Acetyl-CoA. 2 Reduced ferredoxin + Acetyl-CoA + CO2 + 2 H+ <=> 2 Oxidized ferredoxin + Pyruvate + CoA (R01196, EC 1.2.7.1, 1.2.7.11). Catalysed by pyruvate ferredoxin oxidoreductase alpha subunit: HFELIS_07810; pyruvate ferredoxin oxidoreductase beta subunit: HFELIS_07820; pyruvate ferredoxin oxidoreductase delta subunit: HFELIS_07800; 2-oxoglutarate/2-oxoacid ferredoxin oxidoreductase subunit alpha: oorA (HFELIS_09240); 2-oxoglutarate/2-oxoacid ferredoxin oxidoreductase subunit beta: oorB (HFELIS_09230).
beta-D-Glucose => beta-D-Glucose 6-phosphate. ATP + beta-D-Glucose <=> ADP + beta-D-Glucose 6-phosphate (R01600, EC 2.7.1.2). Catalysed by glucokinase: glk.
alpha-D-Glucose 6-phosphate <=> beta-D-Glucose 6-phosphate (R02739, EC 5.3.1.9). Catalysed by glucose-6-phosphate isomerase: pgi1.
alpha-D-Glucose 6-phosphate <=> beta-D-Fructose 6-phosphate (R02740, EC 5.3.1.9). Catalysed by glucose-6-phosphate isomerase: pgi1.
Pyruvate <=> Phosphoenolpyruvate. ATP + Pyruvate + H2O <=> AMP + Phosphoenolpyruvate + Orthophosphate (R00199, EC 2.7.9.2). Catalysed by pyruvate, water dikinase: ppsA (HFELIS_09180).
Ethanol <=> Acetaldehyde. Ethanol + NADP+ <=> Acetaldehyde + NADPH + H+ (R00746, EC 1.1.1.2). Catalysed by alcohol dehydrogenase (NADP+): HFELIS_08590.
D-Glucose 1-phosphate <=> alpha-D-Glucose 6-phosphate (R00959, EC 5.4.2.2). Catalysed by phosphomannomutase / phosphoglucomutase: HFELIS_08330.

The pathway described above: Glycolysis / Gluconeogenesis - Helicobacter felis
KEGG pathway hfe00010
Class: Metabolism > Carbohydrate metabolism
